# Gnb3
Organism: Mus musculus (translated from human by orthology)
Evidence: text mining, prediction, high-throughput screens or automatic expansion of pathway diagrams; not curated as such by hand
Identifier: Q61011
Protein name: Guanine nucleotide-binding protein G(I)/G(S)/G(T) subunit beta-3

Text-mined or predicted regulation:
Transcription factors without a cited paper, each regulates transcription of Gnb3: E2f1 [PAZAR, DoRothEA confidence D]